DTMP biosynthesis via salvage pathway in Phaeovulum vinaykumarii

Class: Pyrimidine metabolism. Proteins placed by automatic annotation (unreviewed entries).

Sub-pathway: dTMP from thymine
Step 1 of 2: thymidine phosphorylase (EC 2.4.2.4); pyrimidine-nucleoside phosphorylase (EC 2.4.2.2). Genes: deoA (SAMN05421795_102625, A0A1N7L6U2)
  thymidine + phosphate = 2-deoxy-alpha-D-ribose 1-phosphate + thymine [RHEA:16037]
